AGORA2 Bifidobacterium animalis ERR2221337: Inositol phosphate metabolism
Organism: Bifidobacterium animalis ERR2221337
4 reactions and 2 genes.

1. Myo-inositol-1-phosphate isomerase (MI1PI), EC 5.5.1.4
   1D-myo-inositol 1-phosphate(2-) <=> D-Glucose 6-phosphate  (cytosol)
   Genes: ERR2221337.contigs.RAST.CDS.610

2. Myo-Inositol 1-Phosphatase (MI1PP), EC 3.1.3.25
   H2O + 1D-myo-inositol 1-phosphate(2-) => myo-inositol + phosphate  (cytosol)
   Genes: ERR2221337.contigs.RAST.CDS.1529

3. Myo-Inositol 3-Phosphatase (MI3PP), EC 3.1.3.25
   H2O + 1D-myo-inositol 3-phosphate(2-) => myo-inositol + phosphate  (cytosol)
   Genes: ERR2221337.contigs.RAST.CDS.1529

4. Myo-Inositol 4-Phosphatase (MI4PP), EC 3.1.3.25
   H2O + 1D-myo-inositol 4-phosphate(2-) => myo-inositol + phosphate  (cytosol)
   Genes: ERR2221337.contigs.RAST.CDS.1529

Genes: ERR2221337.contigs.RAST.CDS.610, ERR2221337.contigs.RAST.CDS.1529